A KEGG organism pathway
Organism: Varroa jacobsoni (Eukaryotes > Animals > other Arthropods > Chelicerates)
Derived from the reference map by orthology, which does not show that the pathway is active here.

Genes
  mRpS2 (111264897): 28S ribosomal protein S2, mitochondrial-like isoform X1 [K02967]
  mRpS5 (111261266): 28S ribosomal protein S5, mitochondrial-like isoform X1 [K02988]
  mRpS6 (111268251): probable 28S ribosomal protein S6, mitochondrial [K02990]
  mRpS7 (111259490): uncharacterized protein LOC111259490 [K02992]
  mRpS9 (111271748): 28S ribosomal protein S9, mitochondrial-like isoform X1 [K02996]
  mRpS10 (111263882): 28S ribosomal protein S10, mitochondrial-like [K02946]
  mRpS11 (111262348): uncharacterized protein LOC111262348 [K02948]
  tko (111262708): 40S ribosomal protein S12, mitochondrial-like [K02950]
  mRpS14 (111259370): 28S ribosomal protein S14, mitochondrial-like isoform X1 [K02954]
  bonsai (111268661): 28S ribosomal protein S15, mitochondrial-like [K02956]
  mRpS16 (111272594): probable 28S ribosomal protein S16, mitochondrial [K02959]
  mRpS17 (111272245): 28S ribosomal protein S17, mitochondrial-like [K02961]
  mRpS18A (111265414): uncharacterized protein LOC111265414 isoform X1 [K02963]
  mRpS18C (111266370): 28S ribosomal protein S18c, mitochondrial-like [K02963]
  RpS2 (111263682): 40S ribosomal protein S2-like [K02981]
  RpS3 (111269442): 40S ribosomal protein S3-like [K02985]
  RpS3A (111269375): 40S ribosomal protein S3a-like [K02984]
  RpS4 (111264156): 40S ribosomal protein S4-like [K02987]
  111264826: 40S ribosomal protein S5 [K02989]
  RpS6 (111265241): 40S ribosomal protein S6-like [K02991]
  RpS7 (111262347): 40S ribosomal protein S7-like isoform X1 [K02993]
  RpS8 (111265649): 40S ribosomal protein S8-like [K02995]
  RpS9 (111268665): 40S ribosomal protein S9-like [K02997]
  RpS10b (111269331): 40S ribosomal protein S10-like isoform X1 [K02947]
  RpS11 (111270136): 40S ribosomal protein S11-like [K02949]
  RpS12 (111259709): 40S ribosomal protein S12-like [K02951]
  RpS13 (111272345): 40S ribosomal protein S13 [K02953]
  111259708: 40S ribosomal protein S14a [K02955]
  RpS15 (111273709): 40S ribosomal protein S15-like [K02958]
  111263441: 40S ribosomal protein S15Aa-like [K02957]
  RpS16 (111261756): 40S ribosomal protein S16-like [K02960]
  RpS17 (111265563): 40S ribosomal protein S17-like [K02962]
  RpS18 (111259409): 40S ribosomal protein S18 [K02964]
  111267820: 40S ribosomal protein S19-like isoform X1 [K02966]
  RpS20 (111272634): 40S ribosomal protein S20-like isoform X1 [K02969]
  RpS21 (111265412): 40S ribosomal protein S21-like [K02971]
  RpS23 (111258866): 40S ribosomal protein S23 [K02973]
  RpS24 (111263526): 40S ribosomal protein S24-like [K02974]
  RpS25 (111270964): 40S ribosomal protein S25-like [K02975]
  RpS26 (111264224): 40S ribosomal protein S26-like [K02976]
  RpS27 (111264771): 40S ribosomal protein S27-like [K02978]
  RpS30 (111265187): uncharacterized protein LOC111265187 isoform X1 [K02983]
  sta (111258985): 40S ribosomal protein SA-like isoform X1 [K02998]
  mRpL1 (111258795): 39S ribosomal protein L1, mitochondrial-like [K02863]
  mRpL2 (111267309): 39S ribosomal protein L2, mitochondrial-like [K02886]
  mRpL3 (111259149): 39S ribosomal protein L3, mitochondrial-like [K02906]
  111264182: LOW QUALITY PROTEIN: uncharacterized protein LOC111264182 [K02906]
  mRpL4 (111272102): 39S ribosomal protein L4, mitochondrial-like isoform X1 [K02926]
  111273386: uncharacterized protein LOC111273386 [K02933]
  111273468: uncharacterized protein LOC111273468 [K02933]
  mRpL12 (111266768): 39S ribosomal protein L12, mitochondrial-like isoform X1 [K02935]
  mRpL9 (111269767): 39S ribosomal protein L9, mitochondrial-like [K02939]
  mRpL10 (111268362): 39S ribosomal protein L10, mitochondrial-like isoform X1 [K02864]
  mRpL11 (111259704): 39S ribosomal protein L11, mitochondrial-like [K02867]
  mRpL13 (111269099): 39S ribosomal protein L13, mitochondrial-like [K02871]
  mRpL14 (111266145): 39S ribosomal protein L14, mitochondrial-like [K02874]
  mRpL15 (111273948): 39S ribosomal protein L15, mitochondrial-like [K02876]
  mRpL16 (111272638): 39S ribosomal protein L16, mitochondrial-like [K02878]
  mRpL17 (111263694): 39S ribosomal protein L17, mitochondrial-like [K02879]
  mRpL18 (111271972): 39S ribosomal protein L18, mitochondrial-like [K02881]
  mRpL19 (111263957): 39S ribosomal protein L19, mitochondrial-like [K02884]
  mRpL20 (111262406): uncharacterized protein LOC111262406 [K02887]
  mRpL21 (111264376): 39S ribosomal protein L21, mitochondrial-like [K02888]
  mRpL22 (111260688): 39S ribosomal protein L22, mitochondrial-like isoform X1 [K02890]
  mRpL23 (111266937): 39S ribosomal protein L23, mitochondrial-like [K02892]
  mRpL24 (111259127): probable 39S ribosomal protein L24, mitochondrial isoform X1 [K02895]
  mRpL27 (111268618): uncharacterized protein LOC111268618 isoform X1 [K02899]
  mRpL28 (111266573): 39S ribosomal protein L28, mitochondrial-like [K02902]
  mRpL30 (111270213): 39S ribosomal protein L30, mitochondrial-like [K02907]
  mRpL32 (111258666): 39S ribosomal protein L32, mitochondrial-like [K02911]
  mRpL35 (111269272): 39S ribosomal protein L35, mitochondrial-like [K02916]
  RpL3 (111264805): 60S ribosomal protein L3-like [K02925]
  RpL4 (111270990): 60S ribosomal protein L4-A-like [K02930]
  RpL5 (111262860): 60S ribosomal protein L5-A-like [K02932]
  RpL6 (111270625): 60S ribosomal protein L6-B-like isoform X1 [K02934]
  RpL7 (111268482): 60S ribosomal protein L7-like [K02937]
  RpL7A (111262958): 60S ribosomal protein L7a-like isoform X1 [K02936]
  RpL8 (111266152): 60S ribosomal protein L8-like [K02938]
  RpL9 (111261305): 60S ribosomal protein L9-like [K02940]
  RpL10 (111261304): 60S ribosomal protein L10-like [K02866]
  RpL10Ab (111270969): 60S ribosomal protein L10a-2-like [K02865]
  RpL11 (111270661): 60S ribosomal protein L11-like [K02868]
  RpL12 (111262385): 60S ribosomal protein L12-like [K02870]
  RpL13 (111262600): 60S ribosomal protein L13-like [K02873]
  111260842: uncharacterized protein LOC111260842 isoform X1 [K02872]
  RpL13A (111265195): 60S ribosomal protein L13a-like [K02872]
  RpL14 (111262157): probable 60S ribosomal protein L14 [K02875]
  RpL15 (111265011): 60S ribosomal protein L15-like [K02877]
  RpL18 (111263771): 60S ribosomal protein L18-like [K02883]
  RpL18A (111272662): 60S ribosomal protein L18a-like [K02882]
  RpL19 (111263163): 60S ribosomal protein L19-like [K02885]
  RpL21 (111267361): 60S ribosomal protein L21-like [K02889]
  RpL23 (111267304): 60S ribosomal protein L23 [K02894]
  RpL23A (111265611): 60S ribosomal protein L23a-like [K02893]
  RpL24-like (111269718): probable ribosome biogenesis protein RLP24 [K02896]
  RpL24 (111264133): 60S ribosomal protein L24-like [K02896]
  RpL26 (111268352): 60S ribosomal protein L26-like isoform X1 [K02898]
  RpL27 (111271773): 60S ribosomal protein L27-like [K02901]
  RpL27A (111271203): 60S ribosomal protein L27a-like [K02900]
  RpL28 (111273830): 60S ribosomal protein L28-like [K02903]
  RpL30 (111266523): 60S ribosomal protein L30 [K02908]
  RpL31 (111265561): 60S ribosomal protein L31-like [K02910]
  RpL32 (111269568): 60S ribosomal protein L32-like [K02912]
  111267088: 60S ribosomal protein L34-like [K02915]
  RpL35 (111261205): 60S ribosomal protein L35-like isoform X1 [K02918]
  RpL35A (111263583): 60S ribosomal protein L35a-like [K02917]
  RpL37A (111262032): 60S ribosomal protein L37a [K02921]
  RpL40 (111264737): ubiquitin-60S ribosomal protein L40-like isoform X1 [K02927]
  RpL36A (111266069): 60S ribosomal protein L44-like [K02929]
  RpLP0 (111269205): 60S acidic ribosomal protein P0-like [K02941]
  111269206: 60S acidic ribosomal protein P0-like [K02941]
  RpLP1 (111259356): 60S acidic ribosomal protein P1-like [K02942]
  RpLP2 (111269732): 60S acidic ribosomal protein P2-like [K02943]

The pathway described above: Ribosome - Varroa jacobsoni
KEGG pathway vja03010
Class: Genetic Information Processing > Translation
